DCC
Organism: Pan troglodytes

Ligands in cell-cell communication lists:
1. APP (Amyloid-beta precursor protein): listed by ConnectomeDB2025; inferred from the human pair; PMID 22782894
2. CBLN4: listed by ConnectomeDB2025; inferred from the human pair; PMID 24400119
3. DRAXIN: listed by ConnectomeDB2025; inferred from the human pair; PMID 29503192
4. NTN1: listed by ConnectomeDB2025; inferred from the human pair; PMID 12810718, 22782894, 29503192, 8861902
5. NTN3: listed by ConnectomeDB2025; inferred from the human pair; PMID 10366627
6. NTN4: listed by ConnectomeDB2025; inferred from the human pair; PMID 17174565